Menaquinone biosynthesis in Galactobacter caseinivorans

Class: Quinol/quinone metabolism. Proteins placed by automatic annotation (unreviewed entries).

Sub-pathway: menaquinol from 1,4-dihydroxy-2-naphthoate
Step 1 of 2: 1,4-dihydroxy-2-naphthoate polyprenyltransferase (EC 2.5.1.74). Genes: menA (DWQ67_00365, A0A496PLE6)
  an all-trans-polyprenyl diphosphate + 1,4-dihydroxy-2-naphthoate + H(+) = a 2-demethylmenaquinol + CO2 + diphosphate [RHEA:26478]
Step 2 of 2: demethylmenaquinone methyltransferase (EC 2.1.1.163). Genes: menG (DWQ67_00665, A0A496PLJ1)
  a 2-demethylmenaquinol + S-adenosyl-L-methionine = a menaquinol + S-adenosyl-L-homocysteine + H(+) [RHEA:42640]

Not placed at a step:
Member: o-succinylbenzoate synthase (EC 4.2.1.113). Genes: menC (DWQ67_00635, A0A496PLQ5)
  (1R,6R)-6-hydroxy-2-succinyl-cyclohexa-2,4-diene-1-carboxylate = 2-succinylbenzoate + H2O [RHEA:10196]
Member: 2-succinyl-5-enolpyruvyl-6-hydroxy-3-cyclohexene-1-carboxylic-acid synthase (EC 2.2.1.9). Genes: menD (DWQ67_00640, A0A496PLI9)
  isochorismate + 2-oxoglutarate + H(+) = 5-enolpyruvoyl-6-hydroxy-2-succinyl-cyclohex-3-ene-1-carboxylate + CO2 [RHEA:25593]
Member: 1,4-dihydroxy-2-naphthoyl-CoA synthase (EC 4.1.3.36). Genes: menB (DWQ67_00375, A0A496PLG1)
  2-succinylbenzoyl-CoA + H(+) = 1,4-dihydroxy-2-naphthoyl-CoA + H2O [RHEA:26562]
